ecYeastGEM_batch (ecModels, model): genome-scale metabolic model of Saccharomyces cerevisiae S288C

The model has 8296 reactions, 4254 metabolites and 1149 genes. Metabolites by compartment: cytoplasm 2048, mitochondrion 385, endoplasmic reticulum membrane 322, extracellular 272, lipid particle 215, cell envelope 185, endoplasmic reticulum 154, mitochondrial membrane 145, peroxisome 138, nucleus 88, Golgi membrane 87, vacuolar membrane 86, Golgi 72, vacuole 57.

Subsystems (reactions, genes):
- Reactions with no subsystem: 4361, 1138
- Biosynthesis of secondary metabolites: 1164, 294
- Glycerophospholipid metabolism: 1019, 41
- Glycerolipid metabolism: 731, 29
- Biosynthesis of antibiotics: 578, 222
- Exchange and demand reactions: 517, 0
- Phosphatidylinositol signaling system: 400, 22
- Inositol phosphate metabolism: 371, 22
- Steroid biosynthesis: 370, 25
- Biosynthesis of amino acids: 260, 121
- Gluconeogenesis: 246, 61
- Glycolysis: 246, 61
- Fatty acid degradation: 241, 24
- Carbon metabolism: 231, 107
- Fatty acid metabolism: 195, 24
- Peroxisome: 169, 21
- Purine metabolism: 159, 62
- Tyrosine metabolism: 125, 22
- Fatty acid biosynthesis: 110, 13
- Pyrimidine metabolism: 109, 37
- Sphingolipid metabolism: 100, 16
- 2-Oxocarboxylic acid metabolism: 98, 36
- Biosynthesis of unsaturated fatty acids: 91, 11
- Terpenoid backbone biosynthesis: 85, 15
- Pyruvate metabolism: 84, 47
- Cysteine and methionine metabolism: 83, 39
- Starch and sucrose metabolism: 72, 41
- Glycine, serine and threonine metabolism: 67, 36
- Pentose phosphate pathway: 66, 25
- Amino sugar and nucleotide sugar metabolism: 64, 27
- Valine, leucine and isoleucine degradation: 63, 19
- Autophagy - yeast: 62, 13
- Glutathione metabolism: 60, 28
- Citrate cycle (TCA cycle): 56, 34
- Nicotinate and nicotinamide metabolism: 55, 24
- Galactose metabolism: 54, 22
- MAPK signaling pathway - yeast: 53, 13
- Fatty acid elongation: 53, 8
- Glyoxylate and dicarboxylate metabolism: 52, 30
- Phenylalanine, tyrosine and tryptophan biosynthesis: 48, 19
- One carbon pool by folate: 48, 20
- Fructose and mannose metabolism: 47, 21
- Tryptophan metabolism: 45, 22
- Alanine, aspartate and glutamate metabolism: 44, 26
- Aminoacyl-tRNA biosynthesis: 42, 38
- Phenylalanine metabolism: 41, 13
- Arginine and proline metabolism: 39, 18
- Pantothenate and CoA biosynthesis: 37, 18
- Valine, leucine and isoleucine biosynthesis: 36, 12
- Pentose and glucuronate interconversions: 36, 13
- Arginine biosynthesis: 34, 16
- Phosphonate and phosphinate metabolism: 34, 4
- Propanoate metabolism: 33, 22
- Sulfur metabolism: 32, 46
- Histidine metabolism: 32, 13
- Lysine biosynthesis: 31, 15
- beta-Alanine metabolism: 31, 12
- Oxidative phosphorylation: 30, 82
- Thiamine metabolism: 26, 13
- Selenocompound metabolism: 25, 16
- Endocytosis: 24, 2
- Lysine degradation: 23, 13
- Ubiquinone and other terpenoid-quinone biosynthesis: 19, 11
- Glycosylphosphatidylinositol (GPI)-anchor biosynthesis: 18, 9
- RNA degradation: 18, 7
- Phagosome: 18, 17
- Butanoate metabolism: 17, 8
- Folate biosynthesis: 17, 9
- Riboflavin metabolism: 16, 12
- Mitophagy - yeast: 16, 1
- AGE-RAGE signaling pathway in diabetic complications: 16, 1
- Porphyrin and chlorophyll metabolism: 14, 13
- Biotin metabolism: 14, 8
- Other types of O-glycan biosynthesis: 14, 13
- ABC transporters: 10, 2
- Longevity regulating pathway - multiple species: 10, 9
- Various types of N-glycan biosynthesis: 10, 9
- Vitamin B6 metabolism: 8, 4
- Autophagy - other: 8, 2
- C5-Branched dibasic acid metabolism: 7, 3
- Synthesis and degradation of ketone bodies: 6, 2
- Nitrogen metabolism: 6, 5
- Meiosis - yeast: 5, 22
- Cell cycle - yeast: 5, 4
- Mannose type O-glycan biosynthesis: 5, 5
- Monobactam biosynthesis: 3, 3
- N-Glycan biosynthesis: 3, 3
- Taurine and hypotaurine metabolism: 3, 3
- Sulfur relay system: 3, 3
- Sesquiterpenoid and triterpenoid biosynthesis: 3, 2
- Atrazine degradation: 2, 1
- Carbapenem biosynthesis: 2, 2

Biomass reaction biomass pseudoreaction: 52.3883 ATP + 52.3883 H2O + lipid + protein + carbohydrate + RNA + DNA + cofactor + ion => 52.3883 ADP + biomass + 52.3883 H+ + 52.3883 phosphate